Cellular respiration > oxidative phosphorylation > NADH dehydrogenase complex > assembly
Marchantia polymorpha, MapMan bin assignment (PLAZA 5.0)

Identifier: 2.4.1.5
Parent bin: Cellular respiration > oxidative phosphorylation > NADH dehydrogenase complex
Child terms with annotated genes: Cellular respiration > oxidative phosphorylation > NADH dehydrogenase complex > assembly > assembly factor (CIAF1) (1)

Cellular respiration > oxidative phosphorylation > NADH dehydrogenase complex > assembly > assembly factor (CIAF1) (1):
- Mapoly0186s0006
